Archaeal ribosomal proteins in Shouchella clausii DSM 8716

Genome GCF_002250115.1 (Bacilli); 1 of 33 orthologous groups present.

- Rpl7Ae, Ribosomal protein L7Ae (RNA K-turn-binding protein) (COG1358): BC8716_RS05755 (WP_094429172.1, 82 aa), BC8716_RS16950 (WP_094427611.1, 102 aa)
Not found in this genome: RPP1A (COG2058), RPL13 (COG4352), RPL14A (COG2163), RPL15A (COG1632), RPL18A (COG1727), RPL19A (COG2147), RPL20A (COG2157), RPL21A (COG2139), RPL24A (COG2075), RPL30E (COG1911), RPL31A (COG2097), Rpl32e (COG1717), RPL34A (COG2174), Rpl35A (COG2451), RPL43A (COG1997), RPL37A (COG2126), RPL39 (COG2167), RPL40A (COG1552), RPL42A (COG1631), RPS3A (COG1890), RPS4A (COG1471), RPS6A (COG2125), RPS8A (COG2007), RPS17A (COG1383), RPS19A (COG2238), RPS24A (COG2004), RPS25 (COG4901), RPS26B (COG4830), RPS27ae (COG1998), RPS27A (COG2051), RPS28A (COG2053), RPS30 (COG4919)
